MapMan bin: Protein biosynthesis > organelle machinery > plastidial ribosome > large ribosomal subunit proteome > component psRPL21
Species: Trochodendron aralioides
Database: MapMan bin assignment (PLAZA 5.0)
Identifier: 17.7.2.1.19
Parent bin: Protein biosynthesis > organelle machinery > plastidial ribosome > large ribosomal subunit proteome

Genes assigned to this bin (1):
- TAR381G1561
